S-adenosylmethioninamine biosynthesis in Quiscalus mexicanus

Class: Amine and polyamine biosynthesis. Proteins placed by automatic annotation (unreviewed entries).

Sub-pathway: S-adenosylmethioninamine from S-adenosyl-L-methionine
Step 1 of 1: adenosylmethionine decarboxylase (EC 4.1.1.50). Genes: Amd1 (QUIMEX_R04005, A0A7L2FUC3)
  S-adenosyl-L-methionine + H(+) = S-adenosyl 3-(methylsulfanyl)propylamine + CO2 [RHEA:15981]
